Organism: Zea mays NC350
Source: MaizeGDB_E2P2_NC350 E2P2 pathway table (computationally predicted pathway/genome database)

Steps:
1. (1S,2R)-1-C-(indol-3-yl)glycerol 3-phosphate => indole + D-glyceraldehyde 3-phosphate (EC 4.1.2.8)
   enzyme: indole-3-glycerol-phosphate lyase, encoded by Zm00036ab062760, Zm00036ab062770, Zm00036ab170330, Zm00036ab218100, Zm00036ab279530, Zm00036ab310930, Zm00036ab449790
2. indole + dioxygen + a reduced [NADPH-hemoprotein reductase] => indolin-2-one + an oxidized [NADPH-hemoprotein reductase] + H2O (EC 1.14.14.153)
   no enzyme is linked to this step in the database
3. indolin-2-one + dioxygen + a reduced [NADPH-hemoprotein reductase] => 3-hydroxyindolin-2-one + an oxidized [NADPH-hemoprotein reductase] + H2O (EC 1.14.14.157)
   no enzyme is linked to this step in the database
4. 3-hydroxyindolin-2-one + dioxygen + a reduced [NADPH-hemoprotein reductase] => HBOA + an oxidized [NADPH-hemoprotein reductase] + H2O (EC 1.14.14.109)
   no enzyme is linked to this step in the database
5. HBOA + dioxygen + a reduced [NADPH-hemoprotein reductase] => DIBOA + an oxidized [NADPH-hemoprotein reductase] + H2O + H+ (EC 1.14.14.110)
   no enzyme is linked to this step in the database
6. UDP-α-D-glucose + DIBOA => DIBOA-β-D-glucoside + UDP (EC 2.4.1.202)
   enzyme: 2,4-dihydroxy-7-methoxy-2H-1,4-benzoxazin-3(4H)-one 2-D-glucosyltransferase, encoded by Zm00036ab033910, Zm00036ab065150, Zm00036ab097970, Zm00036ab099900, Zm00036ab099910, Zm00036ab138820, Zm00036ab170320, Zm00036ab304840, Zm00036ab313250, Zm00036ab313260, Zm00036ab313300, Zm00036ab313330, Zm00036ab313340, Zm00036ab313390, Zm00036ab439400

Genes (22): Zm00036ab062760, Zm00036ab062770, Zm00036ab170330, Zm00036ab218100, Zm00036ab279530, Zm00036ab310930, Zm00036ab449790, Zm00036ab033910, Zm00036ab065150, Zm00036ab097970, Zm00036ab099900, Zm00036ab099910, Zm00036ab138820, Zm00036ab170320, Zm00036ab304840, Zm00036ab313250, Zm00036ab313260, Zm00036ab313300, Zm00036ab313330, Zm00036ab313340, Zm00036ab313390, Zm00036ab439400

Pathway name: DIBOA-glucoside biosynthesis

Identifier: PWY-6949
Synonyms: DIBOA biosynthesis; DIBOA-Glc biosynthesis
Pathway class: Phytoalexin Biosynthesis
Linked pathways: DIMBOA-glucoside biosynthesis
Expected taxonomic range: Magnoliopsida
Expected taxonomic range: Magnoliopsida
References: PMID 11556781, 10385992, 12620350, 9235894, 18192444, 19577780, 10804466, 12239364

Summary (from the reference record of this pathway):
General Background Benzoxazinoids were identified in the early 1960s as secondary metabolites of the grasses (including the major agricultural crops maize (Zea mays), wheat (Triticum aestivum), and rye (Secale cereale)) that function as natural pesticides and exhibit allelopathic properties [PMID 10804466]. Benzoxazinoids are synthesized in two subfamilies of the Poaceae and sporadically in single species of the dicots [PMID 19577780]. They play an important role in defense against pests such as insects, pathogenic fungi and bacteria. The most common benzoxazinoids are DIBOA and DIMBOA. Since the aglycone benzoxazinoids are autotoxic, they are stored in glucosylated forms that have reduced chemical reactivity [PMID 10804466]. The glucosides are stored in the vacuoles [PMID 12239364]. This allows the plants to store the toxic compounds in anticipation of pathogen attacks, prompting the suggestion to name these compounds "phytoanticipins". About This Pathway The synthesis of benzoxazinoids starts with the cleavage of indole-3-glycerol phosphate (an intermediate in tryptophan biosynthesis) to form indole. Indole is a volatile compound and can be used, in conjunction with several terpenoids, to form cocktails of volatile products that are used in parasitic defense [PMID 11556781]. However, indole can be directed to the pathway described here, where is it converted into benzoxazinoids by a series of cytochrome P450-dependent monooxygenases. In successive reactions catalyzed by Bx2, Bx3, Bx4 and Bx5 four oxygen atoms are introduced into the indole moiety, producing DIBOA, whichis glucosylated by the enzymes Bx8 and Bx9, forming DIBOA-β-D-glucoside. DIBOA is the main benzoxazinoid in barley. Some plants, like maize, continue by modifying DIBOA-β-D-glucoside into DIMBOA-β-D-glucoside. This is described in pathway DIMBOA-glucoside biosynthesis.
